Complex: Predicted complex ADSS1-APOC3-HPR-ITIH1 and others
Organism: Homo sapiens
Complex Portal accession: CPX-12507

Components:
1. MATN2 (Matrilin-2, UniProt O00339)
2. HPR (Haptoglobin-related protein, UniProt P00739)
3. APOC3 (Apolipoprotein C-III, UniProt P02656)
4. ITIH1 (Inter-alpha-trypsin inhibitor heavy chain H1, UniProt P19827)
5. THBS4 (Thrombospondin-4, UniProt P35443)
6. ADSS1 (Adenylosuccinate synthetase isozyme 1, UniProt Q8N142)

hu.MAP: huMAP3_06018.1
Evidence: machine learning method evidence used in automatic assertion (ECO:0008004)